# Ribosome - Wohlfahrtiimonas chitiniclastica
KEGG pathway wcn03010
Organism: Wohlfahrtiimonas chitiniclastica (Prokaryotes > Bacteria > other Gammaproteobacteria > Wohlfahrtiimonas)
Derived from the reference map by orthology, which does not show that the pathway is active here.
Class: Genetic Information Processing > Translation

Genes:
  PE074_00430: 16S ribosomal RNA [K01977]
  PE074_02050: 16S ribosomal RNA [K01977]
  PE074_02835: 16S ribosomal RNA [K01977]
  PE074_05270: 16S ribosomal RNA [K01977]
  PE074_00415: 23S ribosomal RNA [K01980]
  PE074_02035: 23S ribosomal RNA [K01980]
  PE074_02850: 23S ribosomal RNA [K01980]
  PE074_05285: 23S ribosomal RNA [K01980]
  rrf (PE074_00410): 5S ribosomal RNA [K01985]
  rrf (PE074_02030): 5S ribosomal RNA [K01985]
  rrf (PE074_02855): 5S ribosomal RNA [K01985]
  rrf (PE074_05290): 5S ribosomal RNA [K01985]
  rpsA (PE074_07220): 30S ribosomal protein S1 [K02945]
  rpsB (PE074_02635): 30S ribosomal protein S2 [K02967]
  rpsC (PE074_03905): 30S ribosomal protein S3 [K02982]
  rpsD (PE074_03995): 30S ribosomal protein S4 [K02986]
  rpsE (PE074_03960): 30S ribosomal protein S5 [K02988]
  rpsF (PE074_07270): 30S ribosomal protein S6 [K02990]
  rpsG (PE074_03855): 30S ribosomal protein S7 [K02992]
  rpsH (PE074_03945): 30S ribosomal protein S8 [K02994]
  rpsI (PE074_00370): 30S ribosomal protein S9 [K02996]
  rpsJ (PE074_03870): 30S ribosomal protein S10 [K02946]
  rpsK (PE074_03990): 30S ribosomal protein S11 [K02948]
  rpsL (PE074_03850): 30S ribosomal protein S12 [K02950]
  rpsM (PE074_03985): 30S ribosomal protein S13 [K02952]
  rpsN (PE074_03940): 30S ribosomal protein S14 [K02954]
  rpsO (PE074_01650): 30S ribosomal protein S15 [K02956]
  rpsP (PE074_05065): 30S ribosomal protein S16 [K02959]
  rpsQ (PE074_03920): 30S ribosomal protein S17 [K02961]
  rpsR (PE074_07275): 30S ribosomal protein S18 [K02963]
  rpsS (PE074_03895): 30S ribosomal protein S19 [K02965]
  rpsT (PE074_04660): 30S ribosomal protein S20 [K02968]
  rpsU (PE074_00110): 30S ribosomal protein S21 [K02970]
  rplA (PE074_01725): 50S ribosomal protein L1 [K02863]
  rplB (PE074_03890): 50S ribosomal protein L2 [K02886]
  rplC (PE074_03875): 50S ribosomal protein L3 [K02906]
  rplD (PE074_03880): 50S ribosomal protein L4 [K02926]
  rplE (PE074_03935): 50S ribosomal protein L5 [K02931]
  rplF (PE074_03950): 50S ribosomal protein L6 [K02933]
  rplI (PE074_07280): 50S ribosomal protein L9 [K02939]
  rplJ (PE074_01720): 50S ribosomal protein L10 [K02864]
  rplK (PE074_01730): 50S ribosomal protein L11 [K02867]
  rplL (PE074_01715): 50S ribosomal protein L7/L12 [K02935]
  rplM (PE074_00375): 50S ribosomal protein L13 [K02871]
  rplN (PE074_03925): 50S ribosomal protein L14 [K02874]
  rplO (PE074_03970): 50S ribosomal protein L15 [K02876]
  rplP (PE074_03910): 50S ribosomal protein L16 [K02878]
  rplQ (PE074_04005): 50S ribosomal protein L17 [K02879]
  rplR (PE074_03955): 50S ribosomal protein L18 [K02881]
  rplS (PE074_00705): 50S ribosomal protein L19 [K02884]
  rplT (PE074_00875): 50S ribosomal protein L20 [K02887]
  rplU (PE074_03740): 50S ribosomal protein L21 [K02888]
  rplV (PE074_03900): 50S ribosomal protein L22 [K02890]
  rplW (PE074_03885): 50S ribosomal protein L23 [K02892]
  rplX (PE074_03930): 50S ribosomal protein L24 [K02895]
  PE074_09580: 50S ribosomal protein L25/general stress protein Ctc [K02897]
  rpmA (PE074_03745): 50S ribosomal protein L27 [K02899]
  rpmB (PE074_04685): 50S ribosomal protein L28 [K02902]
  rpmC (PE074_03915): 50S ribosomal protein L29 [K02904]
  rpmD (PE074_03965): 50S ribosomal protein L30 [K02907]
  PE074_02230: type
  rpmF (PE074_01475): 50S ribosomal protein L32 [K02911]
  rpmG (PE074_04680): 50S ribosomal protein L33 [K02913]
  rpmH (PE074_09815): 50S ribosomal protein L34 [K02914]
  rpmI (PE074_00880): 50S ribosomal protein L35 [K02916]
  rpmJ (PE074_03980): 50S ribosomal protein L36 [K02919]
